Clusters of the STRING functional association network
Organism: Vibrio scophthalmi

Mixed, incl. Cytochrome c-like domain, and Cytochrome c oxidase subunit I: ANS83898.1, ANS84069.1, ANS85448.1, ccoN, ANS85450.1, ANS85451.1, ANS85452.1, ANS85453.1, copB, ANS85455.1, ANS85456.1
Respiratory chain, and 4Fe-4S binding domain: ANS84069.1, ccoN, ANS85450.1, ANS85451.1, ANS85452.1
Protein export: ftsY, yidC, secB, secY, ANS84526.1, secF, secD, yajC, secA, ffh, secE
Peptidyl-serine acetylation, and Photosynthesis: rimJ, rimL, ANS86750.1, ANS86751.1, ANS86752.1
Protein transport by the Sec complex, and Protein carrier chaperone: yidC, secY, ANS84526.1, secA, secE
Aerobic electron transport chain, and Cysteine transport: ANS85693.1, ANS85694.1, ANS85908.1, cydB, cydA
Translocase, and Protein flavinylation: nqrA, nqrB, nqrC, nqrD, nqrE, nqrF, ANS84622.1, ANS84623.1, ANS84820.1, rnfE, rnfG, rnfD, rnfC, rnfB, rnfA, ANS86238.1, ANS87099.1, ANS87100.1, ANS87102.1, ANS87103.1, ANS87111.1
Translocase, and Protein flavinylation: nqrA, nqrB, nqrC, nqrD, nqrE, nqrF, ANS84622.1, ANS84623.1, rnfE, rnfG, rnfD, rnfC, rnfB, rnfA, ANS86238.1, ANS87111.1
Mixed, incl. NqrDE/RnfAE, and NQR2, RnfD, RnfE family: rnfE, rnfG, rnfD, rnfC, rnfB, rnfA
Ubiquinone: nqrA, nqrB, nqrC, nqrD, nqrE, nqrF
Mixed, incl. Formate/nitrite transporter, and Sulfate transport: ANS83923.1, ANS83935.1, ANS84089.1, cynT, ANS84470.1, ANS84471.1, ANS84472.1, ANS84473.1, ANS84474.1, ANS84999.1, ANS85920.1, ANS87296.1, ANS87624.1
Secondary active sulfate transmembrane transporter activity, and ABC-2 transporter: ANS84470.1, ANS84471.1, ANS84472.1, ANS84473.1, ANS84474.1
Formate/nitrite transporter, and Carbon utilization: ANS84089.1, cynT, ANS85920.1, ANS87296.1, ANS87624.1
Carbohydrate import across plasma membrane, and ROK family: ANS84716.1, ptsI, ANS84719.1, ANS84863.1, ulaB, ulaC, ANS84914.1, agaV, ANS84918.1, ANS84919.1, agaF, ptsG, ANS85026.1, ANS85033.1, agaA, agaF-2, ANS85036.1, ANS85037.1, agaV-2, agaS, ANS85040.1, ANS85041.1, nagE, murQ, scrA, nagK, murP, murQ-2, ANS85555.1, nagE-2, ANS86145.1, gamP, ANS86804.1, nanA, nanE, nanK, malX, fruA, fruB, fruA-2, fruK, mtlA, ANS87799.1, ANS87816.1, mngA, fruB-2, ANS87833.1, ANS87834.1, ANS87837.1, ANS87838.1, sacA-2
Phosphotransferase system, and Phosphotransferase/anion transporter: ANS84716.1, ptsI, ANS84719.1, ANS84863.1, ulaB, ulaC, ANS84914.1, ptsG, ANS85026.1, nagE, murQ, scrA, nagK, murP, murQ-2, ANS85555.1, nagE-2, ANS86145.1, gamP, ANS86804.1, nanA, nanE, nanK, malX, fruA, fruB, fruA-2, fruK, mtlA, ANS87799.1, ANS87816.1, mngA, fruB-2, ANS87833.1, ANS87834.1, ANS87837.1, ANS87838.1, sacA-2
Phosphotransferase system, and Phosphotransferase/anion transporter: ANS84716.1, ptsI, ANS84719.1, ANS84914.1, ptsG, scrA, gamP, fruA, fruB, fruA-2, fruK, mtlA, ANS87799.1, ANS87816.1, mngA, fruB-2, ANS87833.1, ANS87834.1, ANS87837.1, ANS87838.1, sacA-2
Hexose transmembrane transport, and HPr-like superfamily: ANS84716.1, ptsI, ANS84719.1, ptsG, gamP, fruA, fruB, fruA-2, fruK, mtlA, mngA, fruB-2, ANS87833.1, ANS87834.1, ANS87837.1, ANS87838.1
Fructose transmembrane transport, and PTS EIIA type-2 domain: fruA, fruB, fruA-2, fruK, mtlA, mngA, fruB-2, ANS87833.1, ANS87834.1, ANS87837.1, ANS87838.1
Phosphotransferase system, fructose IIC component, and PTS EIIA type-2 domain: fruA, fruB, fruA-2, fruK, mtlA
Sugar transport: ANS84716.1, ptsI, ANS84719.1, ptsG, gamP
Glucose permease domain IIB, and ROK family: ANS85026.1, nagE, murQ, nagK, murP, murQ-2, ANS85555.1, nagE-2, ANS86145.1, ANS86804.1, malX
N-acetylmuramic acid catabolic process, and Phosphotransferase system, N-acetylglucosamine-specific IIBC component: nagE, murQ, nagK, murP, murQ-2, nagE-2
Galactose metabolism: agaV, ANS84918.1, ANS84919.1, agaF, ANS85033.1, agaA, agaF-2, ANS85036.1, ANS85037.1, agaV-2, agaS, ANS85040.1, ANS85041.1
Galactose metabolism: agaV, ANS84918.1, ANS84919.1, agaF, agaF-2, ANS85036.1, ANS85037.1, agaV-2
Starch and sucrose metabolism, and Glycoside hydrolase/deacetylase, beta/alpha-barrel: celC, celA, ANS84911.1, ANS85635.1, ANS85636.1, ANS85637.1, ANS85638.1, chbG, celF, celC-2, ANS86440.1, celA-2, bglA, ANS87041.1, ANS87043.1, ANS87044.1
Starch and sucrose metabolism: celC, celA, ANS84911.1, ANS85635.1, ANS85636.1, ANS85637.1, celF, celC-2, ANS86440.1, celA-2, bglA
Phosphotransferase system, EIIB component, type 3, and Phosphotransferase system, cellobiose-type IIC component: celA, ANS84911.1, ANS85635.1, ANS85636.1, ANS85637.1, bglA
PTS system, Lactose/Cellobiose specific IIA subunit, and Family 4 glycosyl hydrolase: celC, celF, celC-2, ANS86440.1, celA-2
tRNA aminoacylation: warS, larS, gluQ, yarS, iarS, parS, larS-2, marS, sarS, amiE, narS, pheT, pheS, darS, rarS, qarS, aarS, harS, aarS-2, tarS
Mixed, incl. Helix_turn _helix lactose operon repressor, and Galactosidase activity: ANS83972.1, ANS83973.1, ANS84190.1, galA, malZ, ANS87560.1, ANS87798.1, scrK, sacA, melA, ANS87917.1
Galactosidase activity, and Alpha-amylase domain: galA, malZ, scrK, sacA, melA
Pentose phosphate pathway, and Glycolysis / Gluconeogenesis: gapA, ANS83968.1, ANS83969.1, gntK, edd, glpX, ANS84262.1, prpS, tktA, ANS84862.1, lacA, ANS84924.1, kduD, ANS84926.1, kdgK, ANS84928.1, ANS84929.1, ANS85620.1, gapA-2, ANS85972.1, pdxB, deoB, deoA, deoC, eno, rpiA, fbaA, pgk, epd, tktA-2, fbp, pgi, gpmI, tpiA, pfkA, ANS86868.1, ANS86869.1, talA, ANS86873.1, ANS87180.1, ANS87181.1, ANS87182.1, lra3, rbsK-2, ANS87230.1, gntZ, pglS, g6pD, ANS87488.1, talA-2, ANS87719.1, ANS87720.1
Pentose phosphate pathway, and Glyceraldehyde 3-phosphate dehydrogenase, C-terminal domain: gapA, ANS83968.1, ANS83969.1, gntK, edd, glpX, ANS84262.1, prpS, tktA, ANS84862.1, gapA-2, pdxB, deoB, deoA, deoC, eno, rpiA, fbaA, pgk, epd, tktA-2, fbp, pgi, gpmI, tpiA, pfkA, ANS86868.1, ANS86869.1, talA, ANS86873.1, rbsK-2, ANS87230.1, gntZ, pglS, g6pD, ANS87488.1, talA-2
Pentose phosphate pathway, and Glyceraldehyde 3-phosphate dehydrogenase, C-terminal domain: gapA, glpX, ANS84262.1, prpS, tktA, ANS84862.1, gapA-2, pdxB, deoB, deoA, deoC, eno, rpiA, fbaA, pgk, epd, tktA-2, fbp, pgi, gpmI, tpiA, pfkA, ANS86868.1, ANS86869.1, talA, ANS86873.1, rbsK-2, ANS87230.1, ANS87488.1, talA-2
Pentose phosphate pathway, and Glyceraldehyde 3-phosphate dehydrogenase, C-terminal domain: gapA, glpX, ANS84262.1, prpS, tktA, ANS84862.1, gapA-2, eno, rpiA, fbaA, pgk, tktA-2, fbp, pgi, gpmI, tpiA, pfkA, ANS86868.1, ANS86869.1, talA, ANS86873.1, rbsK-2, ANS87230.1, ANS87488.1, talA-2
Aminoacyl-tRNA synthetase: larS, yarS, iarS, parS, larS-2, marS, sarS, narS, pheT, pheS, darS, rarS, qarS, harS, tarS
Mixed, incl. Glycolysis, and Transketolase family: gapA, glpX, gapA-2, eno, fbaA, pgk, tktA-2, fbp, pgi, gpmI, tpiA, pfkA, ANS86869.1, talA, ANS87230.1, ANS87488.1, talA-2
Glyceraldehyde 3-phosphate dehydrogenase, C-terminal domain, and Glycolysis: gapA, gapA-2, fbaA, pgk, tpiA, ANS87230.1
Mixed, incl. Transaldolase type 1, and Phosphofructokinase activity: glpX, pgi, pfkA, ANS87488.1, talA-2
Aminoacyl-tRNA synthetase, class Ia, anticodon-binding, and Aspartyl/Asparaginyl-tRNA synthetase, class IIb: iarS, parS, larS-2, marS, narS, rarS
